MapMan bin: External stimuli response > toxic compounds > arsenic
Species: Calamus simplicifolius
Database: MapMan bin assignment (PLAZA 5.0)
Identifier: 26.7.2
Parent bin: External stimuli response > toxic compounds
Child terms with annotated genes: External stimuli response > toxic compounds > arsenic > arsenate reductase (ACR2) (1); External stimuli response > toxic compounds > arsenic > arsenate reductase (HAC) (5); External stimuli response > toxic compounds > arsenic > glutathione-mediated detoxification (6); External stimuli response > toxic compounds > arsenic > vacuolar sequestration (2)

External stimuli response > toxic compounds > arsenic > arsenate reductase (ACR2) (1):
CALSI_Maker00021996

External stimuli response > toxic compounds > arsenic > arsenate reductase (HAC) (5):
CALSI_Maker00001475, CALSI_Maker00028099, CALSI_Maker00032640, CALSI_Maker00043429, CALSI_Maker00043449

External stimuli response > toxic compounds > arsenic > glutathione-mediated detoxification (6):
CALSI_Maker00001377, CALSI_Maker00012611, CALSI_Maker00028972, CALSI_Maker00028987, CALSI_Maker00028993, CALSI_Maker00046338

External stimuli response > toxic compounds > arsenic > vacuolar sequestration (2):
CALSI_Maker00035939 CALSI_Maker00043912
